One subsystem of Path2Models BMID000000142047, a genome-scale metabolic model of Candida albicans (strain SC5314 / ATCC MYA-2876): 2 reactions and 4 genes.
The model assigns no subsystems; reactions are grouped by the KEGG pathway of their KEGG reaction, so a group may be only a fragment of its pathway. Arrows are two-way because the pipeline did not curate directions.

1. pyruvate:pyruvate acetaldehydetransferase (decarboxylating), EC 2.2.1.6, 4.1.3.18
   H(+) + 2 pyruvate ⇌ CO(2) + 2-acetyllactate  (intracellular)
   Genes: CaO19_12119 or CaO19_1613 or CaO19_4650
   KEGG R00006, R00226

2. (2R,3S)-3-methylmalate:NAD+ oxidoreductase, EC 1.1.1.85, 1.1.1.n5
   NADH(2-) + CO(2) + 2-oxobutanoate ⇌ D-erythro-3-methylmalate(2-) + NAD(+)  (intracellular)
   Genes: CaO19_7080
   KEGG R00994

Genes: CaO19_7080, CaO19_12119, CaO19_1613, CaO19_4650

Subsystem: C5-Branched dibasic acid metabolism